EMBL GEMs Draconibacterium orientale FH5: Murein Recycling
Organism: Draconibacterium orientale FH5
27 reactions and 18 genes.
The model file names no subsystems; reactions are grouped by the subsystem or pathway that their identifiers have in BiGG, VMH, KEGG or MetaCyc, so a group may be only a fragment of its pathway.

1. Murein D,D-endopeptidase (murein5px4p) (periplasm)
   H2O + Two disacharide linked murein units, pentapeptide crosslinked tetrapeptide (A2pm->D-ala) (middle of chain) -> Two linked disacharide pentapeptide and tetrapeptide murein units (uncrosslinked, middle of chain)  (periplasm)
   Genes: dacB [WP_038561287_1]

2. Murein D,D-endopeptidase (murein4px4px4p) (periplasm)
   H2O + Three disacharide linked murein units (tetrapeptide crosslinked tetrapeptide (A2pm->D-ala) & tetrapeptide corsslinked tetrapeptide (A2pm->D-ala)) (middle of chain) -> Three disacharide linked murein units (tetrapeptide crosslinked tetrapeptide (A2pm->D-ala), one uncrosslinked tetrapaptide) (middle of chain)  (periplasm)
   Genes: dacB [WP_038561287_1]

3. Murein lytic transglycosylase (murein4px4p4p) (periplasm)
   Three disacharide linked murein units (tetrapeptide crosslinked tetrapeptide (A2pm->D-ala), one uncrosslinked tetrapaptide) (middle of chain) -> N-Acetyl-D-glucosamine(anhydrous)N-Acetylmuramyl-tetrapeptide + Two disacharide linked murein units, tetrapeptide corsslinked tetrapeptide (A2pm->D-ala) (middle of chain)  (periplasm)
   Genes: BMW53_RS02995 [WP_038557154_1] or WP_081804950.1

4. N-Acetyl-D-glucosamine(anhydrous)N-Acetylmuramyl-tetrapeptide amidase (periplasm)
   N-Acetyl-D-glucosamine(anhydrous)N-Acetylmuramyl-tetrapeptide + H2O -> L-alanine-D-glutamate-meso-2,6-diaminoheptanedioate-D-alanine + N-Acetyl-D-glucosamine(anhydrous)N-Acetylmuramic acid  (periplasm)
   Genes: BMW53_RS17945 [WP_038563391_1]

5. GlcNAc-anhMurNAc transport in via proton symport (periplasm)
   N-Acetyl-D-glucosamine(anhydrous)N-Acetylmuramic acid [periplasm] + H+ [periplasm] -> N-Acetyl-D-glucosamine(anhydrous)N-Acetylmuramic acid [cytosol] + H+ [cytosol]
   Genes: BMW53_RS07085 [WP_038557036_1] or BMW53_RS01030 [WP_038561258_1]

6. N-Acetyl-D-glucosamine(anhydrous)N-Acetylmuramyl beta -1,4-N-acetylglucosaminidase
   N-Acetyl-D-glucosamine(anhydrous)N-Acetylmuramic acid + H2O -> N-Acetyl-D-glucosamine + 1,6-anhydrous-N-Acetylmuramate  (cytosol)

7. N-acetylglucosamine kinase, EC 2.7.1.59
   N-Acetyl-D-glucosamine + ATP -> N-Acetyl-D-glucosamine 6-phosphate + ADP + H+  (cytosol)

8. 1,6-anhydrous-N-Acetylmuramate kinase
   1,6-anhydrous-N-Acetylmuramate + ATP + H2O -> N-acetylmuramate 6-phosphate + ADP + H+  (cytosol)
   Genes: BMW53_RS07950 [WP_051568195_1]

9. GlcNAc-anhMurNAc tetrapeptide transport in via proton symport (periplasm)
   N-Acetyl-D-glucosamine(anhydrous)N-Acetylmuramyl-tetrapeptide [periplasm] + H+ [periplasm] -> N-Acetyl-D-glucosamine(anhydrous)N-Acetylmuramyl-tetrapeptide [cytosol] + H+ [cytosol]
   Genes: BMW53_RS07085 [WP_038557036_1] or BMW53_RS01030 [WP_038561258_1]

10. N-Acetyl-D-glucosamine(anhydrous)N-Acetylmuramyl-tetrapeptide amidase
   N-Acetyl-D-glucosamine(anhydrous)N-Acetylmuramyl-tetrapeptide + H2O -> L-alanine-D-glutamate-meso-2,6-diaminoheptanedioate-D-alanine + N-Acetyl-D-glucosamine(anhydrous)N-Acetylmuramic acid  (cytosol)
   Genes: BMW53_RS17945 [WP_038563391_1]

11. Tetrapeptide L,D-carboxypeptidase
   L-alanine-D-glutamate-meso-2,6-diaminoheptanedioate-D-alanine + H2O -> L-alanine-D-glutamate-meso-2,6-diaminoheptanedioate + D-Alanine  (cytosol)
   Genes: BMW53_RS12610 [WP_038558106_1]

12. L-alanyl-gamma-D-glutamyl-meso-diaminopimelate hydrolase
   L-alanine-D-glutamate-meso-2,6-diaminoheptanedioate + H2O -> Meso-2,6-Diaminoheptanedioate + L-alanine-D-glutamate  (cytosol)
   Genes: BMW53_RS14505 [WP_051568016_1]

13. L-alanyl-gamma-glutamate epimerase, EC 5.1.1.20
   L-alanine-D-glutamate <-> L-alanine-L-glutamate  (cytosol)
   Genes: BMW53_RS01070 [WP_038561238_1]

14. L-alanyl-gamma-L-glutamate peptidase, EC 3.4.13.18
   L-alanine-L-glutamate + H2O -> L-Alanine + L-Glutamate  (cytosol)
   Genes: BMW53_RS11000 [WP_038558610_1]

15. N-Acetyl-D-glucosamine(anhydrous)N-Acetylmuramyl-tetrapeptide L,D-carboxypeptidase
   N-Acetyl-D-glucosamine(anhydrous)N-Acetylmuramyl-tetrapeptide + H2O -> D-Alanine + N-Acetyl-D-glucosamine(anhydrous)N-Acetylmuramyl-tripeptide  (cytosol)
   Genes: BMW53_RS12610 [WP_038558106_1]

16. N-Acetyl-D-glucosamine(anhydrous)N-Acetylmuramyl-tripeptide amidase
   N-Acetyl-D-glucosamine(anhydrous)N-Acetylmuramyl-tripeptide + H2O -> L-alanine-D-glutamate-meso-2,6-diaminoheptanedioate + N-Acetyl-D-glucosamine(anhydrous)N-Acetylmuramic acid  (cytosol)
   Genes: BMW53_RS17945 [WP_038563391_1]

17. N-Acetyl-D-glucosamine(anhydrous)N-Acetylmuramyl-tetrapeptide beta -1,4-N-acetylglucosaminidase
   N-Acetyl-D-glucosamine(anhydrous)N-Acetylmuramyl-tetrapeptide + H2O -> N-Acetyl-D-glucosamine + 1,6-anhydrous-N-Acetylmuramyl-tetrapeptide  (cytosol)

18. Anhydrous-N-Acetylmuramyl-tetrapeptide amidase
   1,6-anhydrous-N-Acetylmuramyl-tetrapeptide + H2O -> L-alanine-D-glutamate-meso-2,6-diaminoheptanedioate-D-alanine + 1,6-anhydrous-N-Acetylmuramate  (cytosol)
   Genes: BMW53_RS17945 [WP_038563391_1]

19. Anhydrous-N-Acetylmuramyl-tetrapeptide L,D-carboxypeptidase
   1,6-anhydrous-N-Acetylmuramyl-tetrapeptide + H2O -> D-Alanine + 1,6-anhydrous-N-Acetylmuramyl-tripeptide  (cytosol)
   Genes: BMW53_RS12610 [WP_038558106_1]

20. Anhydrous-N-Acetylmuramyl-tripeptide amidase
   1,6-anhydrous-N-Acetylmuramyl-tripeptide + H2O -> L-alanine-D-glutamate-meso-2,6-diaminoheptanedioate + 1,6-anhydrous-N-Acetylmuramate  (cytosol)
   Genes: BMW53_RS17945 [WP_038563391_1]

21. Murein D,D-endopeptidase (murein4px4p) (periplasm)
   H2O + Two disacharide linked murein units, tetrapeptide corsslinked tetrapeptide (A2pm->D-ala) (middle of chain) -> Two linked disacharide tetrapeptide murein units (uncrosslinked, middle of chain)  (periplasm)
   Genes: dacB [WP_038561287_1]

22. Murein lytic transglycosylase (murein4p4p) (periplasm)
   Two linked disacharide tetrapeptide murein units (uncrosslinked, middle of chain) -> 2 N-Acetyl-D-glucosamine(anhydrous)N-Acetylmuramyl-tetrapeptide  (periplasm)
   Genes: BMW53_RS02995 [WP_038557154_1] or WP_081804950.1

23. Murein L,D-endopeptidase (murein5px3p) (periplasm)
   H2O + Two disacharide linked murein units, pentapeptide corsslinked tripeptide (A2pm->A2pm) (middle of chain) -> Two linked disacharide pentapeptide and tripeptide murein units (uncrosslinked, middle of chain)  (periplasm)
   Genes: BMW53_RS06430 [WP_038556525_1] or BMW53_RS06215 [WP_038556593_1] or BMW53_RS08635 [WP_038558223_1] or sppA [WP_038558351_1] or BMW53_RS13535 [WP_038559693_1] or BMW53_RS11870 [WP_038562267_1] or BMW53_RS03405 [WP_051567704_1]

24. Murein lytic transglycosylase (murein4p3p) (periplasm)
   Two linked disacharide tetrapeptide and tripeptide murein units (uncrosslinked, middle of chain) -> N-Acetyl-D-glucosamine(anhydrous)N-Acetylmuramyl-tripeptide + N-Acetyl-D-glucosamine(anhydrous)N-Acetylmuramyl-tetrapeptide  (periplasm)
   Genes: BMW53_RS02995 [WP_038557154_1] or WP_081804950.1

25. N-Acetyl-D-glucosamine(anhydrous)N-Acetylmuramyl-tripeptide amidase (periplasm)
   N-Acetyl-D-glucosamine(anhydrous)N-Acetylmuramyl-tripeptide + H2O -> L-alanine-D-glutamate-meso-2,6-diaminoheptanedioate + N-Acetyl-D-glucosamine(anhydrous)N-Acetylmuramic acid  (periplasm)
   Genes: BMW53_RS17945 [WP_038563391_1]

26. GlcNAc-anhMurNAc tripeptide transport in via proton symport (periplasm)
   N-Acetyl-D-glucosamine(anhydrous)N-Acetylmuramyl-tripeptide [periplasm] + H+ [periplasm] -> N-Acetyl-D-glucosamine(anhydrous)N-Acetylmuramyl-tripeptide [cytosol] + H+ [cytosol]
   Genes: BMW53_RS07085 [WP_038557036_1] or BMW53_RS01030 [WP_038561258_1]

27. Murein lytic transglycosylase (murein3p3p) (periplasm)
   Two linked disacharide tripeptide murein units (uncrosslinked, middle of chain) -> 2 N-Acetyl-D-glucosamine(anhydrous)N-Acetylmuramyl-tripeptide  (periplasm)
   Genes: BMW53_RS02995 [WP_038557154_1] or WP_081804950.1

Genes: BMW53_RS12610, BMW53_RS17945, BMW53_RS07085, BMW53_RS01030, BMW53_RS01070, BMW53_RS07950, BMW53_RS14505, BMW53_RS11000, dacB, BMW53_RS06430, BMW53_RS06215, BMW53_RS08635, sppA, BMW53_RS13535, BMW53_RS11870, BMW53_RS03405, BMW53_RS02995, WP_081804950.1